Organism: Luteimonas granuli. Proteins placed by automatic annotation (unreviewed entries).

Sub-pathway: GMP from XMP (L-Gln route)
Step 1 of 1: GMP synthase (glutamine-hydrolyzing) (EC 6.3.5.2). Genes: guaA (FPZ22_01195, A0A518N181)
  XMP + L-glutamine + ATP + H2O = GMP + L-glutamate + AMP + diphosphate + 2 H(+) [RHEA:11680]

Pathway: GMP biosynthesis (purine metabolism) in Luteimonas granuli.
